Pathway: Teichoic acid biosynthesis - Terrihabitans soli
KEGG pathway tso00552
Organism: Terrihabitans soli (Prokaryotes > Bacteria > Alphaproteobacteria > Terrihabitans)
The steps and any description are KEGG's general ones. This genome's genes are matched to them by orthology.
Class: Metabolism > Glycan biosynthesis and metabolism

Reactions:
di-trans,poly-cis-Undecaprenyl diphosphate => di-trans,poly-cis-Undecaprenyl phosphate. di-trans,poly-cis-Undecaprenyl diphosphate + H2O <=> di-trans,poly-cis-Undecaprenyl phosphate + Orthophosphate (R05627, EC 3.6.1.27). Catalysed by undecaprenyl-diphosphatase: uppP (IZ6_28020); undecaprenyl-diphosphatase: IZ6_20260.
